Gut microbiome atlas model msp_0510: Chloroalkane and chloroalkene degradation
Organism: [Clostridium] glycyrrhizinilyticum (metagenomic species pangenome msp_0510)
5 reactions.
The model file names no subsystems; reactions are grouped by the subsystem or pathway that their identifiers have in BiGG, VMH, KEGG or MetaCyc, so a group may be only a fragment of its pathway.

reaction | equation | compartment | EC | gene rule | PMID
Chloroacetaldehyde:NAD+ oxidoreductase | H2O + NAD + 2-Chloroethanal => NADH + 2 H+ + Chloroacetic acid | cytosol | 1.2.1.3 | - | -
trans-3-Chloro-2-propene-1-ol:NAD+ oxidoreductase | NAD + trans-3-Chloro-2-propene-1-ol <=> NADH + H+ + 3-Chloroallyl aldehyde | cytosol | 1.1.1.1 | - | -
rxn03552 | H2O + 3-Chloroallyl aldehyde => 3 H+ + trans-3-Chloroacrylic acid | cytosol | 1.2.1.3 | - | -
cis-3-Chloro-2-propene-1-ol:NAD+ oxidoreductase | NAD + cis-3-Chloro-2-propene-1-ol <=> NADH + H+ + cis-3-Chloroallyl aldehyde | cytosol | 1.1.1.1 | - | -
rxn06890 | H2O + cis-3-Chloroallyl aldehyde => 3 H+ + cis-3-Chloroacrylic acid | cytosol | 1.2.1.3 | - | -